FAD biosynthesis in Solibaculum mannosilyticum

Class: Cofactor biosynthesis. Proteins placed by automatic annotation (unreviewed entries).

Sub-pathway: FAD from FMN
Step 1 of 1: FAD synthase (EC 2.7.7.2); riboflavin kinase (EC 2.7.1.26). Genes: ribF (C12CBH8_22530, A0A7I8DAI5)
  FMN + ATP + H(+) = FAD + diphosphate [RHEA:17237]
  riboflavin + ATP = FMN + ADP + H(+) [RHEA:14357]
